A KEGG organism pathway
Organism: Nocardioides panacisoli (Prokaryotes > Bacteria > Actinomycetota > Nocardioides)
The steps and any description are KEGG's general ones. This genome's genes are matched to them by orthology.

[Genes]
- KUV85_08070: undecaprenyl/decaprenyl-phosphate alpha-N-acetylglucosaminyl 1-phosphate transferase [K02851; EC 2.7.8.33, 2.7.8.35]

This pathway is O-Antigen repeat unit biosynthesis - Nocardioides panacisoli.
KEGG pathway npc00542
Class: Metabolism > Glycan biosynthesis and metabolism
